Pyruvate metabolism - Clostridioides difficile 630
KEGG pathway pdc00620
Organism: Clostridioides difficile 630 (Prokaryotes > Bacteria > Clostridia > Clostridioides)
Projected from a reference pathway through KEGG orthologs, so not all of it need apply to this organism.
Class: Metabolism > Carbohydrate metabolism

## Pyruvate oxidation, pyruvate => acetyl-CoA (module M00307, complete in this genome)
(1) Pyruvate + Thiamin diphosphate => 2-(alpha-Hydroxyethyl)thiamine diphosphate. Reaction R00014. No gene is listed for this step.
(2) 2-(alpha-Hydroxyethyl)thiamine diphosphate + Enzyme N6-(lipoyl)lysine => [Dihydrolipoyllysine-residue acetyltransferase] S-acetyldihydrolipoyllysine + Thiamin diphosphate. Reaction R03270. No gene is listed for this step.
(3) [Dihydrolipoyllysine-residue acetyltransferase] S-acetyldihydrolipoyllysine <=> Acetyl-CoA + Enzyme N6-(dihydrolipoyl)lysine. Acetyl-CoA + Enzyme N6-(dihydrolipoyl)lysine <=> CoA + [Dihydrolipoyllysine-residue acetyltransferase] S-acetyldihydrolipoyllysine (R02569, EC 2.3.1.12). Catalysed by pyruvate dehydrogenase E2 component (dihydrolipoyllysine-residue acetyltransferase): acoC (CDIF630_00100).
Alternative to steps 1-3: Pyruvate => Acetyl-CoA. Pyruvate + CoA + NAD+ <=> Acetyl-CoA + CO2 + NADH + H+ (R00209, EC 1.2.1.104). Catalysed by dihydrolipoyl dehydrogenase: acoL (CDIF630_00101), lpdA (CDIF630_00839); pyruvate dehydrogenase E2 component (dihydrolipoyllysine-residue acetyltransferase): acoC. Alternatively: 2 Reduced ferredoxin + Acetyl-CoA + CO2 + 2 H+ <=> 2 Oxidized ferredoxin + Pyruvate + CoA (R01196, EC 1.2.7.1, 1.2.7.11). Catalysed by 2-oxoglutarate/2-oxoacid ferredoxin oxidoreductase subunit alpha: vorB1 (CDIF630_00231), vorB2 (CDIF630_02431), vorB3 (CDIF630_02671); 2-oxoglutarate/2-oxoacid ferredoxin oxidoreductase subunit beta: vorA1 (CDIF630_00232), vorA2 (CDIF630_02430), vorA3 (CDIF630_02670); pyruvate-ferredoxin/flavodoxin oxidoreductase: pfo (CDIF630_02936). Alternatively: Pyruvate + CoA + Oxidized flavodoxin <=> Acetyl-CoA + CO2 + Reduced flavodoxin (R10866, EC 1.2.8.1). Catalysed by pyruvate-ferredoxin/flavodoxin oxidoreductase: pfo.
(4) Enzyme N6-(dihydrolipoyl)lysine <=> Enzyme N6-(lipoyl)lysine. Enzyme N6-(dihydrolipoyl)lysine + NAD+ <=> Enzyme N6-(lipoyl)lysine + NADH + H+ (R07618, EC 1.8.1.4). Catalysed by dihydrolipoyl dehydrogenase: acoL, lpdA.

## Phosphate acetyltransferase-acetate kinase pathway, acetyl-CoA => acetate (module M00579, complete in this genome)
(1) Acetyl-CoA <=> Acetyl phosphate. Acetyl-CoA + Orthophosphate <=> CoA + Acetyl phosphate (R00230, EC 2.3.1.8). Catalysed by putative phosphotransacetylase: eutD (CDIF630_02124), CDIF630_02937.
(2) Acetyl phosphate <=> Acetate. ATP + Acetate <=> ADP + Acetyl phosphate (R00315, EC 2.7.2.1). Catalysed by acetate kinase: ackA (CDIF630_01323).

## Further reactions
Pyruvate <=> Phosphoenolpyruvate. ATP + Pyruvate + Orthophosphate <=> AMP + Phosphoenolpyruvate + Diphosphate (R00206, EC 2.7.9.1). Catalysed by pyruvate, orthophosphate dikinase: ppdK (CDIF630_02652).
Phosphoenolpyruvate => Pyruvate. ATP + Pyruvate <=> ADP + Phosphoenolpyruvate (R00200, EC 2.7.1.40). Catalysed by pyruvate kinase: pyk (CDIF630_03699).
Acetate <=> Acetyl-CoA. ATP + Acetate + CoA <=> ADP + Acetyl-CoA + Orthophosphate (R00229, EC 6.2.1.13). Catalysed by acetate---CoA ligase (ADP-forming): CDIF630_02428.
Acetyl-CoA + Formate <=> Pyruvate. Acetyl-CoA + Formate <=> CoA + Pyruvate (R00212, EC 2.3.1.54). Catalysed by formate C-acetyltransferase: plfB (CDIF630_00877).
Acetyl-CoA => Acetoacetyl-CoA. 2 Acetyl-CoA <=> CoA + Acetoacetyl-CoA (R00238, EC 2.3.1.9). Catalysed by acetyl-CoA C-acetyltransferase: thlA1 (CDIF630_01199), thlA2 (CDIF630_02930), CDIF630_03255.
Acetyl-CoA => (R)-2-Hydroxybutane-1,2,4-tricarboxylate. Acetyl-CoA + H2O + 2-Oxoglutarate <=> (R)-2-Hydroxybutane-1,2,4-tricarboxylate + CoA (R00271, EC 2.3.3.14). Catalysed by homocitrate synthase NifV: CDIF630_00951.
(S)-Malate <=> Pyruvate. (S)-Malate + NAD+ <=> Pyruvate + CO2 + NADH + H+ (R00214, EC 1.1.1.38). Catalysed by malate dehydrogenase (oxaloacetate-decarboxylating): ytsJ (CDIF630_01141).
Pyruvate => Oxaloacetate. ATP + Pyruvate + HCO3- <=> ADP + Orthophosphate + Oxaloacetate (R00344, EC 6.4.1.1). Catalysed by pyruvate carboxylase: pycA (CDIF630_00083).
Acetate <=> Acetyl-CoA. Succinyl-CoA + Acetate <=> Acetyl-CoA + Succinate (R10343, EC 2.8.3.18). Catalysed by succinyl-CoA:acetate CoA-transferase: cat1 (CDIF630_02582).
Acetyl-CoA => Malonyl-CoA. ATP + Acetyl-CoA + HCO3- <=> ADP + Orthophosphate + Malonyl-CoA (R00742, EC 6.4.1.2). Catalysed by acetyl-CoA carboxylase, biotin carboxylase subunit: accC (CDIF630_02142); acetyl-CoA carboxylase carboxyl transferase subunit alpha: accA (CDIF630_02140); acetyl-CoA carboxylase carboxyl transferase subunit beta: accD (CDIF630_02141); acetyl-CoA carboxylase biotin carboxyl carrier protein: accB (CDIF630_02143).
Acetyl-CoA => alpha-Isopropylmalate. alpha-Isopropylmalate + CoA <=> Acetyl-CoA + 3-Methyl-2-oxobutanoic acid + H2O (R01213, EC 2.3.3.13). Catalysed by 2-isopropylmalate synthase: leuA (CDIF630_01125).
(R)-Lactate <=> Pyruvate. (R)-Lactate + NAD+ <=> Pyruvate + NADH + H+ (R00704, EC 1.1.1.28). Catalysed by D-lactate dehydrogenase: ldhA (CDIF630_00522).
(R)-Lactate => Pyruvate. (R)-Lactate + 2 NAD+ + 2 Reduced ferredoxin <=> Pyruvate + 2 NADH + 2 Oxidized ferredoxin (R13049, EC 1.1.1.436). Catalysed by lactate dehydrogenase (NAD+,ferredoxin) subunit LctD: CDIF630_01321; lactate dehydrogenase (NAD+,ferredoxin) subunit LctC: etfA4 (CDIF630_01320); lactate dehydrogenase (NAD+,ferredoxin) subunit LctB: etfB4 (CDIF630_01319).
Phosphoenolpyruvate => Pyruvate. Nucleoside triphosphate + Pyruvate <=> NDP + Phosphoenolpyruvate (R02320, EC 2.7.1.40). Catalysed by pyruvate kinase: pyk.
(S)-Malate <=> Fumarate. (S)-Malate <=> Fumarate + H2O (R01082, EC 4.2.1.2). Catalysed by fumarate hydratase subunit alpha: fumA (CDIF630_01139); fumarate hydratase subunit beta: fumB (CDIF630_01140).
(S)-Lactate <=> Pyruvate. (S)-Lactate + NAD+ <=> Pyruvate + NADH + H+ (R00703, EC 1.1.1.27). Catalysed by L-lactate dehydrogenase: ldh (CDIF630_02396).
(S)-Lactate <=> (R)-Lactate (R01450, EC 5.1.2.1). Catalysed by lactate racemase: larA (CDIF630_01318).
(S)-Lactate => Pyruvate. (S)-Lactate + 2 NAD+ + 2 Reduced ferredoxin <=> Pyruvate + 2 NADH + 2 Oxidized ferredoxin (R13050, EC 1.1.1.436). Catalysed by lactate dehydrogenase (NAD+,ferredoxin) subunit LctD: CDIF630_01321; lactate dehydrogenase (NAD+,ferredoxin) subunit LctC: etfA4; lactate dehydrogenase (NAD+,ferredoxin) subunit LctB: etfB4.
Acetaldehyde <=> Acetyl-CoA. Acetaldehyde + CoA + NAD+ <=> Acetyl-CoA + NADH + H+ (R00228, EC 1.2.1.10). Catalysed by acetaldehyde dehydrogenase (acetylating): eutE (CDIF630_02121); acetaldehyde dehydrogenase / alcohol dehydrogenase: adhE1 (CDIF630_00462), adhE2 (CDIF630_03250).
Acetaldehyde <=> Acetate. Acetaldehyde + NAD+ + H2O <=> Acetate + NADH + H+ (R00710, EC 1.2.1.3). Catalysed by aldehyde dehydrogenase (NAD+): aldH (CDIF630_02439).
Ethanol <=> Acetaldehyde. Ethanol + NAD+ <=> Acetaldehyde + NADH + H+ (R00754, EC 1.1.1.1). Catalysed by acetaldehyde dehydrogenase / alcohol dehydrogenase: adhE1, adhE2.
(R)-S-Lactoylglutathione => (R)-Lactate. (R)-S-Lactoylglutathione + H2O <=> Glutathione + (R)-Lactate (R01736, EC 3.1.2.6). Catalysed by hydroxyacylglutathione hydrolase: CDIF630_03005.
(R)-S-Lactoylglutathione <=> Methylglyoxal. (R)-S-Lactoylglutathione <=> Glutathione + Methylglyoxal (R02530, EC 4.4.1.5). Catalysed by lactoylglutathione lyase: gloA (CDIF630_01281).

## Other genes on the map
CDIF630_00959: putative isomerase / hydrolase [K29029; EC 5.3.2.2]
CDIF630_03286: putative hydrolase / isomerase / hydratase [K29029; EC 5.3.2.2]

## Compounds on the reference map, across all species
Pyruvate; Acetyl-CoA; Acetate; Oxaloacetate; Succinate; Formate; Thiamin diphosphate; Phosphoenolpyruvate; Malonyl-CoA; Acetaldehyde; Fumarate; (S)-Malate; (S)-Lactate; Acetyl phosphate; (R)-Lactate; Acetoacetyl-CoA; (S)-Lactaldehyde; Ethanol; Methylglyoxal; (R)-Lactaldehyde; (R)-2-Hydroxybutane-1,2,4-tricarboxylate; (R)-2-Ethylmalate; alpha-Isopropylmalate; Acetylenedicarboxylate; (R)-S-Lactoylglutathione; 2-Hydroxyethylenedicarboxylate; 2-(alpha-Hydroxyethyl)thiamine diphosphate; Acetyl adenylate; 2-Propylmalate; Enzyme N6-(lipoyl)lysine; Enzyme N6-(dihydrolipoyl)lysine; [Dihydrolipoyllysine-residue acetyltransferase] S-acetyldihydrolipoyllysine

## Modules complete in this genome
Phosphate acetyltransferase-acetate kinase pathway, acetyl-CoA => acetate (M00579)
Pyruvate oxidation, pyruvate => acetyl-CoA (M00307)

## Related pathways
Glycolysis / Gluconeogenesis; Citrate cycle (TCA cycle); Fatty acid biosynthesis; Alanine, aspartate and glutamate metabolism; Glycine, serine and threonine metabolism; Valine, leucine and isoleucine biosynthesis; Lysine biosynthesis; Glyoxylate and dicarboxylate metabolism; Propanoate metabolism; Butanoate metabolism; Nicotinate and nicotinamide metabolism
